Dimethylallyl diphosphate biosynthesis in Molothrus ater

Class: Isoprenoid biosynthesis. Proteins placed by automatic annotation (unreviewed entries).

Sub-pathway: dimethylallyl diphosphate from isopentenyl diphosphate
Step 1 of 1: isopentenyl-diphosphate Delta-isomerase (EC 5.3.3.2). Genes: Idi1 (MOLATE_R04526, A0A7L3VHH1)
  isopentenyl diphosphate = dimethylallyl diphosphate [RHEA:23284]
